One subsystem of EMBL GEMs Zavarzinella formosa DSM 19928, a genome-scale metabolic model of Zavarzinella formosa DSM 19928: 3 reactions and 3 genes.
The model file names no subsystems; reactions are grouped by the subsystem or pathway that their identifiers have in BiGG, VMH, KEGG or MetaCyc, so a group may be only a fragment of its pathway.

1. DCTP deaminase, EC 3.5.4.13
   CTP + H+ + H2O → Ammonium + UTP  (cytosol)
   Genes: WP_020474812.1

2. Pyruvate kinase(5), EC 2.7.1.40
   H+ + IDP + Phosphoenolpyruvate → ITP + Pyruvate  (cytosol)
   Genes: WP_020473089.1

3. Pyrimidine-nucleoside phosphorylase (cytosine), EC 2.4.2.2
   Cytosine + Alpha-D-Ribose 1-phosphate → Cytidine + Phosphate  (cytosol)
   Genes: WP_029631592.1

Subsystem: Pyrimidine metabolism